MapMan bin: RNA processing > messenger ribonucleoparticle (mRNP) export > mRNP remodeling > ATP-dependent helicase (DBP5/LOS4)
Species: Olea europaea
Database: MapMan bin assignment (PLAZA 5.0)
Identifier: 16.10.3.1
Parent bin: RNA processing > messenger ribonucleoparticle (mRNP) export > mRNP remodeling

Genes assigned to this bin (1):
- Oeu017001.1
